# Protein translocation > nucleus > nucleocytoplasmic transport > Ran-activation accessory protein (RanBP1)

Organism: Brassica rapa
Source: MapMan bin assignment (PLAZA 5.0)

Genes assigned to this bin (4):
BraA08t35481Z, BraA09t41998Z, BraA10t42827Z, BraA03t10964Z

Identifier: 23.5.1.5
Parent bin: Protein translocation > nucleus > nucleocytoplasmic transport
